Valine, leucine and isoleucine degradation in Plasmodium knowlesi (strain H)
Subsystem of Path2Models BMID000000140464, a genome-scale metabolic model of Plasmodium knowlesi (strain H). It holds 12 reactions and 12 genes.
The model assigns no subsystems; reactions are grouped by the KEGG pathway of their KEGG reaction, so a group may be only a fragment of its pathway. Arrows are two-way because the pipeline did not curate directions.

1. Acetyl-CoA:acetyl-CoA C-acetyltransferase (MNXR341_i), EC 2.3.1.16, 2.3.1.9
   CoA + acetoacetyl-CoA(4-) <-> 2 acetyl-CoA(4-)  (intracellular)
   Genes: PKNH_1231200

2. R07603 (MNXR60447_i), EC 1.2.4.4
   2 H(+) + (S)-3-methyl-2-oxovalerate + Thiamine diphosphate <-> CO(2) + 2-Methyl-1-hydroxybutyl-TPP  (intracellular)
   Genes: PKNH_1029000 or PKNH_1413300 or PKNH_0504500 or PKNH_0839400 or PKNH_1451700

3. R07604 (MNXR60448_i), EC 1.2.4.4
   H(+) + [Dihydrolipoyllysine-residue (2-methylpropanoyl)transferase] S-(2-methylbutanoyl)dihydrolipoyllysine + Thiamine diphosphate <-> 2-Methyl-1-hydroxybutyl-TPP + Enzyme N6-(lipoyl)lysine  (intracellular)
   Genes: PKNH_1029000 or PKNH_1413300 or PKNH_0504500 or PKNH_0839400 or PKNH_1451700

4. enzyme N6-(dihydrolipoyl)lysine:NAD+ oxidoreductase (MNXR60456_i), EC 1.8.1.4
   H(+) + NADH(2-) + Enzyme N6-(lipoyl)lysine <-> dihydrolipoylprotein + NAD(+)  (intracellular)
   Genes: PKNH_0504500 or PKNH_1451700 or PKNH_1314700 or PKNH_1421400 or PKNH_0839400 or PKNH_1029000 or PKNH_1413300 or PKNH_0605000 or PKNH_0922300 or PKNH_1235800

5. (S)-2-methylbutanoyl-CoA:enzyme N6-(dihydrolipoyl)lysine S-(2-methylbutanoyl)transferase (MNXR59455_i), EC 2.3.1.168
   dihydrolipoylprotein + 2-methylbutanoyl-CoA <-> CoA + [Dihydrolipoyllysine-residue (2-methylpropanoyl)transferase] S-(2-methylbutanoyl)dihydrolipoyllysine  (intracellular)
   Genes: PKNH_0839400 or PKNH_0504500 or PKNH_1029000 or PKNH_1413300 or PKNH_1451700

6. 2-methylpropanoyl-CoA:enzyme N6-(dihydrolipoyl)lysine S-(2-methylpropanoyl)transferase (MNXR15106_i), EC 2.3.1.168
   dihydrolipoylprotein + isobutyryl-CoA <-> CoA + [Dihydrolipoyllysine-residue (2-methylpropanoyl)transferase] S-(2-methylpropanoyl)dihydrolipoyllysine  (intracellular)
   Genes: PKNH_0839400

7. R07600 (MNXR60444_i), EC 1.2.4.4
   H(+) + [Dihydrolipoyllysine-residue (2-methylpropanoyl)transferase] S-(2-methylpropanoyl)dihydrolipoyllysine + Thiamine diphosphate <-> 2-Methyl-1-hydroxypropyl-TPP + Enzyme N6-(lipoyl)lysine  (intracellular)
   Genes: PKNH_1029000 or PKNH_1413300

8. R07599 (MNXR60443_i), EC 1.2.4.4
   2 H(+) + 3-methyl-2-oxobutanoate + Thiamine diphosphate <-> CO(2) + 2-Methyl-1-hydroxypropyl-TPP  (intracellular)
   Genes: PKNH_1029000 or PKNH_1413300

9. R07601 (MNXR60445_i), EC 1.2.4.4
   2 H(+) + 4-methyl-2-oxopentanoate + Thiamine diphosphate <-> CO(2) + 3-Methyl-1-hydroxybutyl-TPP  (intracellular)
   Genes: PKNH_1029000 or PKNH_1413300

10. R07602 (MNXR60446_i), EC 1.2.4.4
   H(+) + [Dihydrolipoyllysine-residue (2-methylpropanoyl)transferase] S-(3-methylbutanoyl)dihydrolipoyllysine + Thiamine diphosphate <-> 3-Methyl-1-hydroxybutyl-TPP + Enzyme N6-(lipoyl)lysine  (intracellular)
   Genes: PKNH_1029000 or PKNH_1413300

11. 3-methylbutanoyl-CoA:enzyme N6-(dihydrolipoyl)lysine S-(3-methylbutanoyl)transferase (MNXR15557_i), EC 2.3.1.168
   dihydrolipoylprotein + isovaleryl-CoA <-> CoA + [Dihydrolipoyllysine-residue (2-methylpropanoyl)transferase] S-(3-methylbutanoyl)dihydrolipoyllysine  (intracellular)
   Genes: PKNH_0839400

12. (S)-3-Hydroxyisobutyryl-CoA hydrolase (MNXR32754_i), EC 3.1.2.4
   H2O + (S)-3-hydroxyisobutyryl-CoA <-> H(+) + CoA + 3-hydroxy-2-isobutyrate  (intracellular)
   Genes: PKNH_1460100

Genes: PKNH_0504500, PKNH_1451700, PKNH_1314700, PKNH_1421400, PKNH_0839400, PKNH_1029000, PKNH_1413300, PKNH_0605000, PKNH_0922300, PKNH_1235800, PKNH_1231200, PKNH_1460100